Lipoprotein biosynthesis (diacylglyceryl transfer) in Aureimonas phyllosphaerae

Class: Protein modification. Proteins placed by automatic annotation (unreviewed entries).

Member: phosphatidylglycerol--prolipoprotein diacylglyceryl transferase (EC 2.5.1.145). Genes: lgt (GGR05_001942, A0A7W6BPS2)
  L-cysteinyl-[prolipoprotein] + a 1,2-diacyl-sn-glycero-3-phospho-(1'-sn-glycerol) = an S-1,2-diacyl-sn-glyceryl-L-cysteinyl-[prolipoprotein] + sn-glycerol 1-phosphate + H(+) [RHEA:56712]
